Pathway: Pentose and glucuronate interconversions - Methanothermobacter wolfeii
KEGG pathway mwo00040
Organism: Methanothermobacter wolfeii (Prokaryotes > Archaea > Methanobacteriota > Methanothermobacter)
Derived from the reference map by orthology, which does not show that the pathway is active here.
Class: Metabolism > Carbohydrate metabolism

## Reactions
  D-Glucose 1-phosphate => UDP-glucose. UTP + D-Glucose 1-phosphate <=> Diphosphate + UDP-glucose (R00289, EC 2.7.7.9). Catalysed by UTP--glucose-1-phosphate uridylyltransferase: gtaB (MWSIV6_1008).
  D-Ribulose 1-phosphate <=> Glycerone phosphate + Glycolaldehyde (R12696, EC 4.1.2.17). Catalysed by L-fuculose-phosphate aldolase: fucA (MWSIV6_1786).
